A KEGG organism pathway
Organism: Methanosarcina vacuolata (Prokaryotes > Archaea > Methanobacteriota > Methanosarcina)
The steps and any description are KEGG's general ones. This genome's genes are matched to them by orthology.

Reactions
Propanoyl-CoA <=> Propionyladenylate. Propionyladenylate + CoA <=> AMP + Propanoyl-CoA (R00926, EC 6.2.1.1). Catalysed by acetyl-CoA synthetase: MSVAZ_1285.
Propionyladenylate <=> Propanoate. ATP + Propanoate <=> Diphosphate + Propionyladenylate (R01354, EC 6.2.1.1). Catalysed by acetyl-CoA synthetase: MSVAZ_1285.
Propanoate <=> Propanoyl-CoA. ATP + Propanoate + CoA <=> ADP + Orthophosphate + Propanoyl-CoA (R00920, EC 6.2.1.13). Catalysed by acetate---CoA ligase (ADP-forming) subunit alpha: MSVAZ_2369; acetate---CoA ligase (ADP-forming) subunit beta: MSVAZ_2628.
Propanoyl-CoA => 2-Oxobutanoate. 2 Oxidized ferredoxin + 2-Oxobutanoate + CoA <=> 2 Reduced ferredoxin + Propanoyl-CoA + CO2 + 2 H+ (R01199, EC 1.2.7.1). Catalysed by pyruvate ferredoxin oxidoreductase alpha subunit: MSVAZ_0082; pyruvate ferredoxin oxidoreductase beta subunit: MSVAZ_0083, MSVAZ_2092; pyruvate ferredoxin oxidoreductase delta subunit: MSVAZ_0081; pyruvate ferredoxin oxidoreductase gamma subunit: MSVAZ_0080.
Propanoyl phosphate <=> Propanoyl-CoA. Propanoyl-CoA + Orthophosphate <=> Propanoyl phosphate + CoA (R00921, EC 2.3.1.8). Catalysed by phosphate acetyltransferase: MSVAZ_2626.
Propanoate <=> Propanoyl phosphate. ATP + Propanoate <=> ADP + Propanoyl phosphate (R01353, EC 2.7.2.1). Catalysed by acetate kinase: MSVAZ_2627.
beta-Alanine <=> 3-Oxopropanoate. beta-Alanine + 2-Oxoglutarate <=> 3-Oxopropanoate + L-Glutamate (R00908, EC 2.6.1.19). Catalysed by 4-aminobutyrate aminotransferase: MSVAZ_1745.

Compounds on the reference map, across all species
Acetyl-CoA; Succinate; Thiamin diphosphate; Malonyl-CoA; Succinyl-CoA; beta-Alanine; Propanoyl-CoA; 2-Oxobutanoate; Glycerone phosphate; Propanoate; (S)-Lactate; 3-Oxopropanoate; (S)-Lactaldehyde; Propanal; Acrylic acid; Methylglyoxal; Propane-1,2-diol; (S)-Methylmalonyl-CoA; Propynoate; Lactoyl-CoA; Propenoyl-CoA; 3-Hydroxypropanoate; (R)-Methylmalonyl-CoA; Methylmalonate; 2-Methylcitrate; beta-Alanyl-CoA; Propanoyl phosphate; (Z)-But-2-ene-1,2,3-tricarboxylate; (2S,3R)-3-Hydroxybutane-1,2,3-tricarboxylate; Hydroxyacetone; 3-Hydroxypropionyl-CoA; Propane-1-ol; Propionyladenylate; 2-Hydroxybutanoic acid; 3-Oxopropionyl-CoA; (S)-Methylmalonate semialdehyde; Enzyme N6-(lipoyl)lysine; Enzyme N6-(dihydrolipoyl)lysine; 2-(alpha-Hydroxypropyl)thiamine diphosphate; Enzyme N6-(S-propyldihydrolipoyl)lysine; 2-Methyl-trans-aconitate

This pathway is Propanoate metabolism - Methanosarcina vacuolata.
KEGG pathway mvc00640
Class: Metabolism > Carbohydrate metabolism

Related pathways
Glycolysis / Gluconeogenesis; Citrate cycle (TCA cycle); Glycine, serine and threonine metabolism; Cysteine and methionine metabolism; Valine, leucine and isoleucine degradation; beta-Alanine metabolism; Pyruvate metabolism; C5-Branched dibasic acid metabolism; Pantothenate and CoA biosynthesis
